Organism: Acidocella MX-AZ03, genome GCF_027626035.1 (Alphaproteobacteria); 2 of 6 orthologous groups of one pathway present.

- PckA, Phosphoenolpyruvate carboxykinase, ATP-dependent (COG1866; EC 4.1.1.49): GT370_RS14595 (WP_008493892.1, 535 aa)
  oxaloacetate + ATP = phosphoenolpyruvate + ADP + CO2
- SuhB, Archaeal fructose-1,6-bisphosphatase (COG0483; EC 3.1.3.11): GT370_RS02450 (WP_008493404.1, 272 aa), GT370_RS03320 (WP_083878494.1, 275 aa)
  beta-D-fructose 1,6-bisphosphate + H2O = beta-D-fructose 6-phosphate + phosphate
Not found in this genome: PpsA (COG0574), PckG (COG1274), Fbp (COG0158), FbpC (COG3855)

Pathway or system: Gluconeogenesis.
